Betaine biosynthesis via choline pathway in Phaeovulum vinaykumarii

Class: Amine and polyamine biosynthesis. Proteins placed by automatic annotation (unreviewed entries).

Sub-pathway: betaine aldehyde from choline (cytochrome c reductase route)
Step 1 of 1: choline dehydrogenase (EC 1.1.99.1). Genes: SAMN05421795_102421 (A0A1N7L185)
  choline + A = betaine aldehyde + AH2 [RHEA:17433]

Not placed at a step:
Other members. Genes: betI (SAMN05421795_102423, A0A1N7L1G6)
